Organism: Oryza brachyantha
Source: MapMan bin assignment (PLAZA 5.0)

Genes assigned to this bin (2):
- LOC102700813 (DNA (cytosine-5)-methyltransferase 1B)
- OB03G44380

MapMan bin: Chromatin organisation > DNA methylation > RNA-independent DNA methylation > DNA methyltransferase (MET)
Identifier: 12.5.2.2
Parent bin: Chromatin organisation > DNA methylation > RNA-independent DNA methylation
